# Photosynthesis > photophosphorylation > chlororespiration > NADH dehydrogenase-like (NDH) complex > assembly and maintenance > ndhA-specific mRNA splicing factor

Organism: Setaria italica
Source: MapMan bin assignment (PLAZA 5.0)

Genes assigned to this bin (1):
- Seita.1G073000

Identifier: 1.1.8.1.6.1
Parent bin: Photosynthesis > photophosphorylation > chlororespiration > NADH dehydrogenase-like (NDH) complex > assembly and maintenance
